Organism: Fragaria vesca
Source: MapMan bin assignment (PLAZA 5.0)

Genes assigned to this bin (1):
- FvH4_3g06500

MapMan bin: Protein biosynthesis > translation initiation > mRNA loading > eIF4F mRNA unwinding complex > component eIF4E
Identifier: 17.4.2.3.1
Parent bin: Protein biosynthesis > translation initiation > mRNA loading > eIF4F mRNA unwinding complex
